(R)-pantothenate biosynthesis in Leeuwenhoekiella aestuarii

Class: Cofactor biosynthesis. Proteins placed by automatic annotation (unreviewed entries).

Sub-pathway: (R)-pantoate from 3-methyl-2-oxobutanoate
Step 1 of 2: 3-methyl-2-oxobutanoate hydroxymethyltransferase (EC 2.1.2.11). Genes: panB (DSM04_102513, A0A4Q0NYL0)
  (6R)-5,10-methylene-5,6,7,8-tetrahydrofolate + 3-methyl-2-oxobutanoate + H2O = 2-dehydropantoate + (6S)-5,6,7,8-tetrahydrofolate [RHEA:11824]
Step 2 of 2: 2-dehydropantoate 2-reductase (EC 1.1.1.169). Genes: DSM04_101418 (A0A4Q0P0V6)
  (R)-pantoate + NADP(+) = 2-dehydropantoate + NADPH + H(+) [RHEA:16233]

Sub-pathway: beta-alanine from L-aspartate
Step 1 of 1: aspartate 1-decarboxylase (EC 4.1.1.11). Genes: panD (DSM04_101351, A0A4V1KPX0)
  L-aspartate + H(+) = beta-alanine + CO2 [RHEA:19497]

Sub-pathway: (R)-pantothenate from (R)-pantoate and beta-alanine
Step 1 of 1: pantoate--beta-alanine ligase (AMP-forming) (EC 6.3.2.1). Genes: panC (DSM04_101352, A0A4Q0NYY3)
  (R)-pantoate + beta-alanine + ATP = (R)-pantothenate + AMP + diphosphate + H(+) [RHEA:10912]
